L-phenylalanine biosynthesis in Fusarium globosum

Class: Amino-acid biosynthesis. Proteins placed by automatic annotation (unreviewed entries).

Sub-pathway: phenylpyruvate from prephenate
Step 1 of 1: prephenate dehydratase (EC 4.2.1.51). Genes: FGLOB1_3585 (A0A8H6DGQ3)
  prephenate + H(+) = 3-phenylpyruvate + CO2 + H2O [RHEA:21648]
